Protoporphyrin-IX biosynthesis in Aliiglaciecola lipolytica E3

Class: Porphyrin-containing compound metabolism. Proteins placed by automatic annotation (unreviewed entries).

Sub-pathway: 5-aminolevulinate from L-glutamyl-tRNA(Glu)
Step 1 of 2: glutamyl-tRNA reductase (EC 1.2.1.70). Genes: hemA (GLIP_0894, K6Y5M1)
  (S)-4-amino-5-oxopentanoate + tRNA(Glu) + NADP(+) = L-glutamyl-tRNA(Glu) + NADPH + H(+) [RHEA:12344]
Step 2 of 2: glutamate-1-semialdehyde 2,1-aminomutase (EC 5.4.3.8). Genes: hemL (GLIP_3416, K6YXR8)
  (S)-4-amino-5-oxopentanoate = 5-aminolevulinate [RHEA:14265]

Sub-pathway: coproporphyrinogen-III from 5-aminolevulinate
Step 1 of 4: porphobilinogen synthase (EC 4.2.1.24). Genes: hemB (GLIP_4100, K6XYI7)
  2 5-aminolevulinate = porphobilinogen + 2 H2O + H(+) [RHEA:24064]
Step 2 of 4: hydroxymethylbilane synthase (EC 2.5.1.61). Genes: hemC (GLIP_2695, K6YAX0)
  4 porphobilinogen + H2O = hydroxymethylbilane + 4 NH4(+) [RHEA:13185]
Step 3 of 4: uroporphyrinogen-III synthase (EC 4.2.1.75). Genes: hemD (GLIP_2694, K6XUJ5)
  hydroxymethylbilane = uroporphyrinogen III + H2O [RHEA:18965]
Step 4 of 4: uroporphyrinogen decarboxylase (EC 4.1.1.37). Genes: hemE (GLIP_1005, K6Y5Y3)
  uroporphyrinogen III + 4 H(+) = coproporphyrinogen III + 4 CO2 [RHEA:19865]

Sub-pathway: protoporphyrinogen-IX from coproporphyrinogen-III (AdoMet route)
Step 1 of 1: coproporphyrinogen dehydrogenase (EC 1.3.98.3). Genes: hemN (GLIP_0133, K6Y830)
  coproporphyrinogen III + 2 S-adenosyl-L-methionine = protoporphyrinogen IX + 2 5'-deoxyadenosine + 2 L-methionine + 2 CO2 [RHEA:15425]

Sub-pathway: protoporphyrinogen-IX from coproporphyrinogen-III (O2 route)
Step 1 of 1: coproporphyrinogen oxidase (EC 1.3.3.3). Genes: hemF (GLIP_0055, K6YMY7)
  coproporphyrinogen III + O2 + 2 H(+) = protoporphyrinogen IX + 2 CO2 + 2 H2O [RHEA:18257]

Sub-pathway: protoporphyrin-IX from protoporphyrinogen-IX
Step 1 of 1. Genes: GLIP_2417 (K6YEH8)
  protoporphyrinogen IX + 3 A = protoporphyrin IX + 3 AH2 [RHEA:62000]
